One subsystem of AGORA2 Raoultella ornithinolytica 10 5246, a genome-scale metabolic model of Raoultella ornithinolytica 10 5246, version 2.01: 23 reactions and 19 genes.

reaction | equation | compartment | EC | gene rule | PMID
Carbamoyl-Phosphate Synthase (Glutamine-Hydrolysing) | 2 ATP + L-glutamine + H2O + Bicarbonate → 2 ADP + Carbamoyl phosphate + L-glutamate + 2 H+ + phosphate | cytosol | 6.3.5.5 | 883121.3.600_4.peg or 883121.3.601_1.peg | -
aspartate carbamoyltransferase | L-aspartate + Carbamoyl phosphate → N-Carbamoyl-L-aspartate + H+ + phosphate | cytosol | 2.1.3.2 | 883121.3.379_5.peg | -
Dihydroorotase | (S)-dihydroorotate + H2O ⇌ N-Carbamoyl-L-aspartate + H+ | cytosol | 3.5.2.3 | 883121.3.1744_6.peg | -
CTP Synthase (Glutamine) | ATP + L-glutamine + H2O + UTP → ADP + CTP + L-glutamate + 2 H+ + phosphate | cytosol | 6.3.4.2 | 883121.3.1852_19.peg or 883121.3.3925_19.peg | -
dihydoorotic acid dehydrogenase (quinone8) | (S)-dihydroorotate + Ubiquinone-8 → Orotate + Ubiquinol-8 | cytosol | 1.3.5.2 | 883121.3.1577_7.peg | -
Orotidine-5-phosphate pyrophosphate phosphoribosyltransferase | Orotate + 5-Phospho-alpha-D-ribose 1-diphosphate → Orotidine 5-phosphate + Diphosphate | cytosol | 2.4.2.10 | 883121.3.4803_13.peg | -
Orotidine-5-Phosphate Decarboxylase | H+ + Orotidine 5-phosphate → CO2 + UMP | cytosol | 4.1.1.23 | 883121.3.1955_14.peg | -
dihydroorotic acid (menaquinone-8) | (S)-dihydroorotate + Menaquinone 8 → Menaquinol 8 + Orotate | cytosol | 1.3.5.2 | 883121.3.1577_7.peg | -
Uridine Kinase (ATP:Uridine) | ATP + Uridine → ADP + H+ + UMP | cytosol | 2.7.1.213, 2.7.1.48 | HMPREF9690_RS10265 | -
cytidine kinase (dCTP:Cytidine) | Cytidine + dCTP → CMP + dCDP + H+ | cytosol | 2.7.1.48 | HMPREF9690_RS10265 | -
cytidine kinase (dUTP:Cytidine) | Cytidine + dUTP → CMP + dUDP + H+ | cytosol | 2.7.1.48 | HMPREF9690_RS10265 | -
cytidine kinase (dATP:Cytidine) | Cytidine + dATP → CMP + dADP + H+ | cytosol | 2.7.1.48 | HMPREF9690_RS10265 | -
cytidine kinase (dGTP:Cytidine) | Cytidine + dGTP → CMP + dGDP + H+ | cytosol | 2.7.1.48 | HMPREF9690_RS10265 | -
cytidine kinase (dTTP:Cytidine) | Cytidine + dTTP → CMP + dTDP + H+ | cytosol | 2.7.1.48 | HMPREF9690_RS10265 | -
uridine kinase (GTP:Uridine) | GTP + Uridine → GDP + H+ + UMP | cytosol | 2.7.1.48 | HMPREF9690_RS10265 | -
uridine kinase (ITP:Uridine) | ITP(3-) + Uridine → H+ + IDP(3-) + UMP | cytosol | 2.7.1.48 | HMPREF9690_RS10265 | -
uridine kinase (UTP:Uridine) | Uridine + UTP → H+ + UDP + UMP | cytosol | 2.7.1.48 | HMPREF9690_RS10265 | -
uridine kinase (dCTP:Uridine) | dCTP + Uridine → dCDP + H+ + UMP | cytosol | 2.7.1.48 | HMPREF9690_RS10265 | -
uridine kinase (dUTP:Uridine) | dUTP + Uridine → dUDP + H+ + UMP | cytosol | 2.7.1.48 | HMPREF9690_RS10265 | -
uridine kinase (dATP:Uridine) | dATP + Uridine → dADP + H+ + UMP | cytosol | 2.7.1.48 | HMPREF9690_RS10265 | -
uridine kinase (dGTP:Uridine) | dGTP + Uridine → dGDP + H+ + UMP | cytosol | 2.7.1.48 | HMPREF9690_RS10265 | -
uridine kinase (dTTP:Uridine) | dTTP + Uridine → dTDP + H+ + UMP | cytosol | 2.7.1.48 | HMPREF9690_RS10265 | -
yUMP synthetase | alpha-D-Ribose 5-phosphate + uracil ⇌ H2O + Pseudouridine 5-phosphate | cytosol | 4.2.1.70 | (HMPREF9690_RS04890 and HMPREF9690_RS09200) or ((HMPREF9690_RS12125 or HMPREF9690_RS22830) and HMPREF9690_RS09695 and HMPREF9690_RS07935 and HMPREF9690_RS16485 and HMPREF9690_RS17350 and HMPREF9690_RS17045) | -

Genes: 883121.3.379_5.peg, 883121.3.600_4.peg, 883121.3.601_1.peg, 883121.3.1852_19.peg, 883121.3.3925_19.peg, 883121.3.1577_7.peg, 883121.3.1744_6.peg, 883121.3.1955_14.peg, 883121.3.4803_13.peg, HMPREF9690_RS10265, HMPREF9690_RS04890, HMPREF9690_RS09200, HMPREF9690_RS12125, HMPREF9690_RS22830, HMPREF9690_RS09695, HMPREF9690_RS07935, HMPREF9690_RS16485, HMPREF9690_RS17350, HMPREF9690_RS17045

Subsystem: Pyrimidine synthesis